A KEGG organism pathway
Organism: Comamonas testosteroni TK102 (Prokaryotes > Bacteria > Betaproteobacteria > Comamonas)
Genes are placed on KEGG's reference pathway by orthology. The organism may not use every step.
Only part of this genome's gene assignments is listed here.

## Genes
- O987_06580: peptidyl-prolyl cis-trans isomerase A (cyclophilin A) [K03767; EC 5.2.1.8]

This pathway is Viral life cycle - HIV-1 - Comamonas testosteroni TK102.
KEGG pathway ctes03250
Class: Genetic Information Processing > Information processing in viruses
